1931275.8 (emmamglass/ProbioticsAndWomensHealth): beta-Alanine metabolism
Organism: Neisseria dumasiana
5 reactions and 6 genes.
The model file names no subsystems; reactions are grouped by the subsystem or pathway that their identifiers have in BiGG, VMH, KEGG or MetaCyc, so a group may be only a fragment of its pathway.
Gene identifiers with a prefix, such as nzo:SAMEA4504057_1557, appear to be sequence matches in KEGG and can belong to other species.

- 3-Aminopropanal + H2O + NAD <=> beta-Alanine + NADH + 2 H+ in the cytosol. 3-aminopropanal:NAD+ oxidoreductase (EC 1.2.1.-, 1.2.1.19, 1.2.1.3), encoded by nzo:SAMEA4504057_1557 or nci:NCTC10296_00768.
- Pantoate + ATP + beta-Alanine => PPi + AMP + 2 H+ + PAN in the cytosol. Pantoate:Beta-Alanine Ligase (Amp-Forming) (EC 6.3.2.1), encoded by nzl:D0T92_08290.
- 3-Hydroxypropanoyl-CoA <=> Acrylyl-CoA + H2O in the cytosol. 3-Hydroxypropionyl-CoA hydro-lyase (EC 4.2.1.116, 4.2.1.17), encoded by dex:HWD60_13890.
- Acrylyl-CoA + FADH2 => FAD + Propionyl-CoA in the cytosol. Propanoyl-Coa:(Acceptor) 2,3-Oxidoreductase (EC 1.3.99.3), encoded by sphz:E3D81_05400.
- L-Aspartate + H+ => beta-Alanine + CO2 in the cytosol. L-Aspartate 1-Carboxy-Lyase (Beta-Alanine-Forming) (EC 4.1.1.11, 4.1.1.15), encoded by nzo:SAMEA4504057_0952.

Genes: nzo:SAMEA4504057_1557, nci:NCTC10296_00768, dex:HWD60_13890, nzl:D0T92_08290, sphz:E3D81_05400, nzo:SAMEA4504057_0952